A KEGG organism pathway
Organism: Methanobrevibacter olleyae (Prokaryotes > Archaea > Methanobacteriota > Methanobrevibacter)
Genes are placed on KEGG's reference pathway by orthology. The organism may not use every step.

Genes:
- YLM1_0461: preprotein translocase subunit SecY [K03076]
- YLM1_1179: protein export membrane protein SecD [K03072]
- YLM1_1178: protein export membrane protein SecF [K03074]
- YLM1_1513: signal recognition particle SRP54 protein [K03106; EC 3.6.5.4]
- YLM1_0076: signal recognition particle receptor FtsY [K03110]
- YLM1_0156: preprotein translocase subunit SecE [K07342]
- YLM1_1032: signal recognition particle SRP19 protein [K03105]
- YLM1_1798: ATPase [K01551; EC 7.3.2.7, 7.3.-.-]
- YLM1_1696: signal peptidase I [K13280; EC 3.4.21.89]

The pathway described above: Protein export - Methanobrevibacter olleyae
KEGG pathway mol03060
Class: Genetic Information Processing > Folding, sorting and degradation

The protein export is the active transport of proteins from the cytoplasm to the exterior of the cell, or to the periplasmic compartment in Gram-negative bacteria. The sec dependent pathway is the general protein export system that transports newly synthesized proteins into or across the cell membrane. The translocation channel is formed from a conserved trimeric membrane protein complex, called the Sec61/SecY complex. The twin-arginine translocation (Tat) pathway is another protein transport system that transports folded proteins in bacteria, archaea, and chloroplasts. Many Tat systems comprise three functionally different membrane proteins, TatA, TatB, and TatC, but TatA and TatE seem to have overlapping functions, with TatA having by far the more important role.
